Organism: Micromonas commoda
Source: MapMan bin assignment (PLAZA 5.0)

Genes assigned to this bin (1):
- MCO11G008

MapMan bin: Amino acid metabolism > biosynthesis > glutamate family > histidine > phosphoribosyl-formimino-AICAR-phosphate isomerase
Identifier: 4.1.1.2.4
Parent bin: Amino acid metabolism > biosynthesis > glutamate family > histidine
